Lipoteichoic acid biosynthesis in Vagococcus bubulae

Class: Cell wall biogenesis. Proteins placed by automatic annotation (unreviewed entries).

Member: D-alanine--[D-alanyl-carrier protein] ligase (EC 6.2.1.54). Genes: dltA (CBF36_01200, A0A429ZQ31)
  holo-[D-alanyl-carrier protein] + D-alanine + ATP = D-alanyl-[D-alanyl-carrier protein] + AMP + diphosphate [RHEA:55132]
Other members. Genes: dltC (CBF36_01210, A0A429ZQ22), CBF36_01215 (A0A429ZQ29), CBF36_01205 (A0A429ZQK6)
